Shewanella baltica BA175
========================

Carbohydrate-active enzymes of this genome, by CAZy family (locus or protein name [GenBank protein]).
Taxonomy ID: 693974
Lineage: cellular organisms; Bacteria; Pseudomonadati; Pseudomonadota; Gammaproteobacteria; Alteromonadales; Shewanellaceae; Shewanella; Shewanella baltica
Glycoside Hydrolases (GH) in 34 proteins; GlycosylTransferases (GT) in 25 proteins; Carbohydrate Esterases (CE) in 3 proteins; Auxiliary Activitys (AA) in 1 proteins; Carbohydrate-Binding Modules (CBM) in 11 proteins

GH1
  Sbal175_3144 [AEG12383.1]
GH3
  Sbal175_1964 [AEG11234.1]
  Sbal175_3142 [AEG12381.1]
GH13
  Sbal175_2340 [AEG11593.1]
  Sbal175_2337 [AEG11590.1]
  Sbal175_0069 [AEG09373.1]
  Sbal175_2339 [AEG11592.1]
GH15
  Sbal175_2036 [AEG11304.1]
GH18+CBM5+CBM5
  Sbal175_1269 [AEG10546.1]
GH20
  Sbal175_3188 [AEG12424.1]
  Sbal175_2931 [AEG12170.1]
GH23
  Sbal175_2323 [AEG11576.1]
  Sbal175_1364 [AEG10641.1]
  Sbal175_4199 [AEG13418.1]
GH23+CBM50+CBM50
  Sbal175_0713 [AEG09996.1]
GH23+CBM50+CBM50+CBM50
  Sbal175_2365 [AEG11617.1]
GH57
  Sbal175_1383 [AEG10660.1]
GH73
  Sbal175_1417 [AEG10694.1]
GH77
  Sbal175_3007 [AEG12246.1]
GH97
  Sbal175_2079 [AEG11343.1]
GH103
  Sbal175_1739 [AEG11014.1]
  Sbal175_2484 [AEG11735.1]
  Sbal175_1088 [AEG10365.1]
GH109
  Sbal175_1558 [AEG10834.1]
GH186
  Sbal175_3393 [AEG12627.1]
  Sbal175_1769 [AEG11044.1]
  Sbal175_2458 [AEG11709.1]
GHnc
  Sbal175_3233 [AEG12469.1]
  Sbal175_2261 [AEG11514.1]
  Sbal175_1087 [AEG10364.1]
  Sbal175_1918 [AEG11188.1]
GT1
  Sbal175_0519 [AEG09813.1]
GT2
  Sbal175_0155 [AEG09454.1]
  Sbal175_2457 [AEG11708.1]
  Sbal175_1472 [AEG10748.1]
  Sbal175_3908 [AEG13130.1]
  Sbal175_4255 [AEG13472.1]
GT4
  Sbal175_4261 [AEG13478.1]
  Sbal175_1476 [AEG10752.1]
  Sbal175_1474 [AEG10750.1]
GT5
  Sbal175_3001 [AEG12240.1]
GT9
  Sbal175_4265 [AEG13482.1]
GT19
  Sbal175_2870 [AEG12109.1]
GT26
  Sbal175_0156 [AEG09455.1]
GT28
  Sbal175_3838 [AEG13061.1]
GT30
  Sbal175_4267 [AEG13484.1]
GT35
  Sbal175_3004 [AEG12243.1]
GT51
  Sbal175_0290 [AEG09586.1]
  Sbal175_3663 [AEG12889.1]
  Sbal175_0075 [AEG09379.1]
  Sbal175_0952 [AEG10231.1]
GT104
  Sbal175_2279 [AEG11532.1]
GT119
  Sbal175_3839 [AEG13062.1]
  Sbal175_1089 [AEG10366.1]
GT122
  Sbal175_1473 [AEG10749.1]
GTnc
  Sbal175_1510 [AEG10786.1]
CE4+CBM12
  Sbal175_2925 [AEG12164.1]
CE9
  Sbal175_3185 [AEG12421.1]
CE11
  Sbal175_3833 [AEG13056.1]
AA10+CBM73
  Sbal175_3371 [AEG12605.1]
CBM5+GH18+CBM5
  Sbal175_1887 [AEG11157.1]
CBM48+GH13
  Sbal175_3006 [AEG12245.1]
  Sbal175_3005 [AEG12244.1]
CBM50
  Sbal175_3691 [AEG12917.1]
  Sbal175_0032 [AEG09338.1]
  Sbal175_1232 [AEG10509.1]